Isopentenyl diphosphate biosynthesis via DXP pathway in Pandoraea sputorum

Class: Isoprenoid biosynthesis. Proteins placed by automatic annotation (unreviewed entries).

Sub-pathway: isopentenyl diphosphate from 1-deoxy-D-xylulose 5-phosphate
Step 1 of 6: 1-deoxy-D-xylulose-5-phosphate reductoisomerase (EC 1.1.1.267). Genes: dxr (SAMEA4530655_02639, A0A239SJK2)
  2-C-methyl-D-erythritol 4-phosphate + NADP(+) = 1-deoxy-D-xylulose 5-phosphate + NADPH + H(+) [RHEA:13717]
Step 3 of 6: 4-(cytidine 5'-diphospho)-2-C-methyl-D-erythritol kinase (EC 2.7.1.148). Genes: ispE (SAMEA4530655_00540, A0A239SA19)
  4-CDP-2-C-methyl-D-erythritol + ATP = 4-CDP-2-C-methyl-D-erythritol 2-phosphate + ADP + H(+) [RHEA:18437]
Step 4 of 6: 2-C-methyl-D-erythritol 2,4-cyclodiphosphate synthase (EC 4.6.1.12). Genes: ispF (SAMEA4530655_02000, A0A239SGX2)
  4-CDP-2-C-methyl-D-erythritol 2-phosphate = 2-C-methyl-D-erythritol 2,4-cyclic diphosphate + CMP [RHEA:23864]
Step 5 of 6: (E)-4-hydroxy-3-methylbut-2-enyl-diphosphate synthase (flavodoxin) (EC 1.17.7.3). Genes: ispG (SAMEA4530655_02881, A0A239SK99)
  (2E)-4-hydroxy-3-methylbut-2-enyl diphosphate + oxidized [flavodoxin] + H2O + 2 H(+) = 2-C-methyl-D-erythritol 2,4-cyclic diphosphate + reduced [flavodoxin] [RHEA:43604]
Step 6 of 6: 4-hydroxy-3-methylbut-2-enyl diphosphate reductase (EC 1.17.7.4). Genes: ispH_1 (SAMEA4530655_03381, A0A239SMY4), ispH_2 (SAMEA4530655_03981, A0A239SRG0)
  isopentenyl diphosphate + 2 oxidized [2Fe-2S]-[ferredoxin] + H2O = (2E)-4-hydroxy-3-methylbut-2-enyl diphosphate + 2 reduced [2Fe-2S]-[ferredoxin] + 2 H(+) [RHEA:24488]
  dimethylallyl diphosphate + 2 oxidized [2Fe-2S]-[ferredoxin] + H2O = (2E)-4-hydroxy-3-methylbut-2-enyl diphosphate + 2 reduced [2Fe-2S]-[ferredoxin] + 2 H(+) [RHEA:24825]
